Starch and sucrose metabolism - Mariniflexile litorale
KEGG pathway mlil00500
Organism: Mariniflexile litorale (Prokaryotes > Bacteria > Bacteroidota > Mariniflexile)
Genes are placed on KEGG's reference pathway by orthology. The organism may not use every step.
Only part of this genome's gene assignments is listed here.
Class: Metabolism > Carbohydrate metabolism

Glycogen biosynthesis, glucose-1P => glycogen/starch (module M00854, complete in this genome)
1. D-Glucose 1-phosphate => UDP-glucose. Reaction R00289.
2. UDP-glucose => Amylose. Reaction R00292.
3. From the substrate of step 1: D-Glucose 1-phosphate => ADP-glucose. ATP + D-Glucose 1-phosphate <=> Diphosphate + ADP-glucose (R00948, EC 2.7.7.27). Catalysed by glucose-1-phosphate adenylyltransferase: QLS71_007170.
4. ADP-glucose => Amylose. ADP-glucose + Amylose <=> ADP + Amylose (R02421, EC 2.4.1.21). Catalysed by starch synthase: QLS71_005900, QLS71_007175.
5. Amylose <=> Starch (R02110, EC 2.4.1.18). Catalysed by 1,4-alpha-glucan branching enzyme: glgB (QLS71_007165).

Further reactions
* D-Glucose 1-phosphate <=> D-Glucose 6-phosphate (R08639, EC 5.4.2.2). Catalysed by phosphoglucomutase: QLS71_002055.
* beta-D-Glucose 1-phosphate <=> D-Glucose 6-phosphate (R11310, EC 5.4.2.6). Catalysed by beta-phosphoglucomutase: pgmB (QLS71_002250).
* D-Glucose 6-phosphate <=> D-Fructose 6-phosphate (R00771, EC 5.3.1.9). Catalysed by glucose-6-phosphate isomerase: pgi (QLS71_005800).
* alpha,alpha'-Trehalose 6-phosphate => D-Glucose + D-Glucose 6-phosphate. H2O + alpha,alpha'-Trehalose 6-phosphate <=> D-Glucose + D-Glucose 6-phosphate (R00837, EC 3.2.1.93). Catalysed by trehalose-6-phosphate hydrolase: QLS71_004050.
* Cellobiose => D-Glucose. Cellobiose + H2O <=> 2 D-Glucose (R00306, EC 3.2.1.21). Catalysed by beta-glucosidase: QLS71_000600, QLS71_001285, QLS71_001680, bglX (QLS71_004875), bglX (QLS71_007455), QLS71_009325, bglX (QLS71_013530); beta-glucosidase: QLS71_011865.
* Cellulose => Cellodextrin. Cellulose + H2O <=> Cellulose + Cellodextrin (R11307, EC 3.2.1.4). Catalysed by endoglucanase: QLS71_009320.
* Cellodextrin => Cellobiose + D-Glucose. Cellodextrin + (n-2) H2O <=> (n-2) D-Glucose + Cellobiose (R02887, EC 3.2.1.21). Catalysed by beta-glucosidase: QLS71_000600, QLS71_001285, QLS71_001680, bglX, QLS71_009325; beta-glucosidase: QLS71_011865.
* Cellodextrin <=> Cellobiose (R11308, EC 3.2.1.4). Catalysed by endoglucanase: QLS71_009320.
* Starch => D-Glucose. Starch + H2O <=> D-Glucose + Starch (R01790, EC 3.2.1.3). Catalysed by glucan 1,4-alpha-glucosidase: QLS71_002240, QLS71_013535.
* Maltose => D-Glucose. Maltose + H2O <=> 2 D-Glucose (R00028, EC 3.2.1.20). Catalysed by alpha-glucosidase: QLS71_007160, QLS71_012145, QLS71_014425.
* Maltose => D-Glucose + beta-D-Glucose 1-phosphate. Maltose + Orthophosphate <=> D-Glucose + beta-D-Glucose 1-phosphate (R01555, EC 2.4.1.8). Catalysed by maltose phosphorylase: QLS71_002245.
* Dextrin => D-Glucose. Dextrin + H2O <=> D-Glucose + Dextrin (R01791, EC 3.2.1.3). Catalysed by glucan 1,4-alpha-glucosidase: QLS71_002240, QLS71_013535.
* Sucrose => D-Glucose + D-Fructose. Sucrose + H2O <=> D-Fructose + D-Glucose (R00801, EC 3.2.1.20). Catalysed by alpha-glucosidase: QLS71_007160, QLS71_012145, QLS71_014425.
* D-Fructose => D-Fructose 6-phosphate. ATP + D-Fructose <=> ADP + D-Fructose 6-phosphate (R00760, EC 2.7.1.4). Catalysed by fructokinase: QLS71_001095, QLS71_017505.
* beta-D-Glucoside => D-Glucose. beta-D-Glucoside + H2O <=> D-Glucose + ROH (R03527, EC 3.2.1.21). Catalysed by beta-glucosidase: QLS71_000600, QLS71_001285, QLS71_001680, bglX, QLS71_009325; beta-glucosidase: QLS71_011865.

Modules complete in this genome
* Glycogen biosynthesis, glucose-1P => glycogen/starch (M00854)
